L-proline degradation into L-glutamate in Flavobacterium enshiense DK69

Class: Amino-acid degradation. Proteins placed by automatic annotation (unreviewed entries).

Sub-pathway: L-glutamate from L-proline
Step 2 of 2: L-glutamate gamma-semialdehyde dehydrogenase (EC 1.2.1.88). Genes: Q767_06265 (V6S9F3)
  L-glutamate 5-semialdehyde + NAD(+) + H2O = L-glutamate + NADH + 2 H(+) [RHEA:30235]
